One subsystem of AGORA2 Dysgonomonas gadei ATCC BAA 286, a genome-scale metabolic model of Dysgonomonas gadei ATCC BAA 286, version 2.01: 14 reactions and 22 genes.

- D-ribulose 5-phosphate(2-) ⇌ D-Arabinose 5-phosphate in the cytosol. arabinose-5-phosphate isomerase (EC 5.3.1.13), encoded by g.3127.peg.2545 or g.3127.peg.3674.
- L-arabinose ⇌ L-Ribulose in the cytosol. L-arabinose isomerase (EC 5.3.1.4), encoded by g.3127.peg.3181 or g.3127.peg.453.
- D-ribose ⇌ D-ribulose in the cytosol. D ribose aldose ketose isomerase, encoded by g.3127.peg.2780.
- D-glucuronate ⇌ D-Fructuronate in the cytosol. glucuronate isomerase (D-glucuronate) (EC 5.3.1.12), encoded by g.3127.peg.3521.
- D-Mannonate + NAD+ ⇌ D-Fructuronate + H+ + NADH in the cytosol. Mannonate oxidoreductase (EC 1.1.1.57), encoded by g.3127.peg.3121 or g.3127.peg.572.
- D-Galacturonate ⇌ D-Tagaturonate in the cytosol. glucuronate isomerase (D-galacturonate) (EC 5.3.1.12), encoded by g.3127.peg.3521.
- D-Altronate + NAD+ ⇌ H+ + NADH + D-Tagaturonate in the cytosol. tagaturonate reductase (EC 1.1.1.58), encoded by g.3127.peg.1319.
- D-Mannonate → 2-Dehydro-3-deoxy-D-gluconate + H2O in the cytosol. D-mannonate hydrolyase (EC 4.2.1.8), encoded by g.3127.peg.3789 or g.3127.peg.436.
- 2-Dehydro-3-deoxy-D-gluconate + ATP → 2-Dehydro-3-deoxy-D-gluconate 6-phosphate + ADP + H+ in the cytosol. 2-dehydro-3-deoxygluconokinase (EC 2.7.1.178, 2.7.1.45), encoded by 742766.3.peg.3796.
- L-Ribulose 5-phosphate ⇌ L-Xylulose 5-phosphate in the cytosol. L-ribulose-5-phosphate 3-epimerase (EC 5.1.3.22, 5.-.-.-), encoded by 742766.3.30_38.peg.
- L-Ribulose 5-phosphate ⇌ D-xylulose 5-phosphate(2-) in the cytosol. L-ribulose-phosphate 4-epimerase (EC 5.1.3.4), encoded by g.3127.peg.3644 or (g.3127.peg.3696 or g.3127.peg.743 or g.3127.peg.2139).
- ATP + L-xylulose ⇌ ADP + H+ + L-Xylulose 1-phosphate in the cytosol. Rhamnulokinase (EC 2.7.1.5), encoded by g.3127.peg.2819 or g.3127.peg.2294.
- H2O + 2 NAD+ + UDPglucose ⇌ 3 H+ + 2 NADH + UDP-D-glucuronate in the cytosol. UDPglucoseNAD+ oxidoreductase (EC 1.1.1.22), encoded by g.3127.peg.4053.
- aldehydo-D-xylose ⇌ D-xylulose in the cytosol. xylose isomerase (EC 5.3.1.5), encoded by g.3127.peg.3263 or g.3127.peg.3372.

Subsystem: Pentose and glucuronate interconversions